Pathway: Valine, leucine and isoleucine degradation - Thermothelomyces thermophilus
KEGG pathway mtm00280
Organism: Thermothelomyces thermophilus (Eukaryotes > Fungi > Ascomycetes > Sordariomycetes)
Derived from the reference map by orthology, which does not show that the pathway is active here.
Class: Metabolism > Amino acid metabolism

Leucine degradation, leucine => acetoacetate + acetyl-CoA (module M00036, complete in this genome)
(1) L-Leucine <=> 4-Methyl-2-oxopentanoate. L-Leucine + 2-Oxoglutarate <=> 4-Methyl-2-oxopentanoate + L-Glutamate (R01090, EC 2.6.1.42). Catalysed by branched-chain amino acid aminotransferase: MYCTH_2122605, MYCTH_2302660, MYCTH_2306813.
(2) 4-Methyl-2-oxopentanoate + Enzyme N6-(lipoyl)lysine => [Dihydrolipoyllysine-residue (2-methylpropanoyl)transferase] S-(3-methylbutanoyl)dihydrolipoyllysine. 4-Methyl-2-oxopentanoate + Thiamin diphosphate <=> 3-Methyl-1-hydroxybutyl-ThPP + CO2 (R07601, EC 1.2.4.4). Catalysed by 2-oxoisovalerate dehydrogenase E1 component subunit alpha: MYCTH_95158; 2-oxoisovalerate dehydrogenase E1 component subunit beta: MYCTH_2306503. Then: 3-Methyl-1-hydroxybutyl-ThPP + Enzyme N6-(lipoyl)lysine <=> [Dihydrolipoyllysine-residue (2-methylpropanoyl)transferase] S-(3-methylbutanoyl)dihydrolipoyllysine + Thiamin diphosphate (R07602, EC 1.2.4.4). Catalysed by 2-oxoisovalerate dehydrogenase E1 component subunit alpha: MYCTH_95158; 2-oxoisovalerate dehydrogenase E1 component subunit beta: MYCTH_2306503.
(3) [Dihydrolipoyllysine-residue (2-methylpropanoyl)transferase] S-(3-methylbutanoyl)dihydrolipoyllysine => 3-Methylbutanoyl-CoA + Enzyme N6-(dihydrolipoyl)lysine. 3-Methylbutanoyl-CoA + Enzyme N6-(dihydrolipoyl)lysine <=> CoA + [Dihydrolipoyllysine-residue (2-methylpropanoyl)transferase] S-(3-methylbutanoyl)dihydrolipoyllysine (R04097, EC 2.3.1.168). Catalysed by 2-oxoisovalerate dehydrogenase E2 component (dihydrolipoyl transacylase): MYCTH_2296757.
(4) Enzyme N6-(dihydrolipoyl)lysine => Enzyme N6-(lipoyl)lysine. Enzyme N6-(dihydrolipoyl)lysine + NAD+ <=> Enzyme N6-(lipoyl)lysine + NADH + H+ (R07618, EC 1.8.1.4). Catalysed by dihydrolipoyl dehydrogenase: MYCTH_2309210.
(5) From the product of step 3: 3-Methylbutanoyl-CoA => 3-Methylcrotonyl-CoA. 3-Methylbutanoyl-CoA + FAD <=> 3-Methylcrotonyl-CoA + FADH2 (R04095, EC 1.3.8.4, 1.3.8.7). Catalysed by acyl-CoA dehydrogenase: MYCTH_2301430; isovaleryl-CoA dehydrogenase: MYCTH_2297849.
(6) 3-Methylcrotonyl-CoA => 3-Methylglutaconyl-CoA. ATP + 3-Methylcrotonyl-CoA + HCO3- <=> ADP + Orthophosphate + 3-Methylglutaconyl-CoA (R04138, EC 6.4.1.4). Catalysed by 3-methylcrotonyl-CoA carboxylase alpha subunit: MYCTH_2297338; 3-methylcrotonyl-CoA carboxylase beta subunit: MYCTH_2297847.
(7) 3-Methylglutaconyl-CoA <=> (S)-3-Hydroxy-3-methylglutaryl-CoA. (S)-3-Hydroxy-3-methylglutaryl-CoA <=> 3-Methylglutaconyl-CoA + H2O (R02085, EC 4.2.1.18). Catalysed by methylglutaconyl-CoA hydratase: MYCTH_2315847.
(8) (S)-3-Hydroxy-3-methylglutaryl-CoA => Acetoacetate. (S)-3-Hydroxy-3-methylglutaryl-CoA <=> Acetyl-CoA + Acetoacetate (R01360, EC 4.1.3.4). Catalysed by hydroxymethylglutaryl-CoA lyase: MYCTH_2312869.

Further reactions
  3-Methyl-2-oxobutanoic acid + Thiamin diphosphate => 2-Methyl-1-hydroxypropyl-ThPP. 3-Methyl-2-oxobutanoic acid + Thiamin diphosphate <=> 2-Methyl-1-hydroxypropyl-ThPP + CO2 (R07599, EC 1.2.4.4). Catalysed by 2-oxoisovalerate dehydrogenase E1 component subunit alpha: MYCTH_95158; 2-oxoisovalerate dehydrogenase E1 component subunit beta: MYCTH_2306503.
  2-Methyl-1-hydroxypropyl-ThPP + Enzyme N6-(lipoyl)lysine <=> [Dihydrolipoyllysine-residue (2-methylpropanoyl)transferase] S-(2-methylpropanoyl)dihydrolipoyllysine + Thiamin diphosphate (R07600, EC 1.2.4.4). Catalysed by 2-oxoisovalerate dehydrogenase E1 component subunit alpha: MYCTH_95158; 2-oxoisovalerate dehydrogenase E1 component subunit beta: MYCTH_2306503.
  (S)-3-Methyl-2-oxopentanoic acid + Thiamin diphosphate => 2-Methyl-1-hydroxybutyl-ThPP. (S)-3-Methyl-2-oxopentanoic acid + Thiamin diphosphate <=> 2-Methyl-1-hydroxybutyl-ThPP + CO2 (R07603, EC 1.2.4.4). Catalysed by 2-oxoisovalerate dehydrogenase E1 component subunit alpha: MYCTH_95158; 2-oxoisovalerate dehydrogenase E1 component subunit beta: MYCTH_2306503.
  Enzyme N6-(lipoyl)lysine + 2-Methyl-1-hydroxybutyl-ThPP => [Dihydrolipoyllysine-residue (2-methylpropanoyl)transferase] S-(2-methylbutanoyl)dihydrolipoyllysine + Thiamin diphosphate. 2-Methyl-1-hydroxybutyl-ThPP + Enzyme N6-(lipoyl)lysine <=> [Dihydrolipoyllysine-residue (2-methylpropanoyl)transferase] S-(2-methylbutanoyl)dihydrolipoyllysine + Thiamin diphosphate (R07604, EC 1.2.4.4). Catalysed by 2-oxoisovalerate dehydrogenase E1 component subunit alpha: MYCTH_95158; 2-oxoisovalerate dehydrogenase E1 component subunit beta: MYCTH_2306503.
  [Dihydrolipoyllysine-residue (2-methylpropanoyl)transferase] S-(2-methylbutanoyl)dihydrolipoyllysine => (S)-2-Methylbutanoyl-CoA + Enzyme N6-(dihydrolipoyl)lysine. (S)-2-Methylbutanoyl-CoA + Enzyme N6-(dihydrolipoyl)lysine <=> CoA + [Dihydrolipoyllysine-residue (2-methylpropanoyl)transferase] S-(2-methylbutanoyl)dihydrolipoyllysine (R03174, EC 2.3.1.168). Catalysed by 2-oxoisovalerate dehydrogenase E2 component (dihydrolipoyl transacylase): MYCTH_2296757.
  (S)-2-Methylbutanoyl-CoA => 2-Methylbut-2-enoyl-CoA. (S)-2-Methylbutanoyl-CoA + Acceptor <=> 2-Methylbut-2-enoyl-CoA + Reduced acceptor (R03172, EC 1.3.8.5, 1.3.8.7). Catalysed by acyl-CoA dehydrogenase: MYCTH_2301430; short-chain 2-methylacyl-CoA dehydrogenase: MYCTH_2310435.
  2-Methylbut-2-enoyl-CoA => (2S,3S)-3-Hydroxy-2-methylbutanoyl-CoA. (2S,3S)-3-Hydroxy-2-methylbutanoyl-CoA <=> 2-Methylbut-2-enoyl-CoA + H2O (R04204, EC 4.2.1.17). Catalysed by enoyl-CoA hydratase: MYCTH_2303755.
  2-Methylacetoacetyl-CoA => Propanoyl-CoA + Acetyl-CoA. Propanoyl-CoA + Acetyl-CoA <=> CoA + 2-Methylacetoacetyl-CoA (R00927, EC 2.3.1.16). Catalysed by acetyl-CoA acyltransferase 1: MYCTH_2307188, MYCTH_111331, MYCTH_108115.
  Acetyl-CoA <=> Acetoacetyl-CoA. 2 Acetyl-CoA <=> CoA + Acetoacetyl-CoA (R00238, EC 2.3.1.16, 2.3.1.9). Catalysed by acetyl-CoA C-acetyltransferase: MYCTH_2298614, MYCTH_105847; acetyl-CoA acyltransferase 1: MYCTH_2307188, MYCTH_111331, MYCTH_108115.
  Acetyl-CoA + Acetoacetyl-CoA => (S)-3-Hydroxy-3-methylglutaryl-CoA. (S)-3-Hydroxy-3-methylglutaryl-CoA + CoA <=> Acetyl-CoA + H2O + Acetoacetyl-CoA (R01978, EC 2.3.3.10). Catalysed by hydroxymethylglutaryl-CoA synthase: MYCTH_111934.
  [Dihydrolipoyllysine-residue (2-methylpropanoyl)transferase] S-(2-methylpropanoyl)dihydrolipoyllysine => 2-Methylpropanoyl-CoA + Enzyme N6-(dihydrolipoyl)lysine. 2-Methylpropanoyl-CoA + Enzyme N6-(dihydrolipoyl)lysine <=> CoA + [Dihydrolipoyllysine-residue (2-methylpropanoyl)transferase] S-(2-methylpropanoyl)dihydrolipoyllysine (R02662, EC 2.3.1.168). Catalysed by 2-oxoisovalerate dehydrogenase E2 component (dihydrolipoyl transacylase): MYCTH_2296757.
  2-Methylpropanoyl-CoA => 2-Methylprop-2-enoyl-CoA. 2-Methylpropanoyl-CoA + Acceptor <=> 2-Methylprop-2-enoyl-CoA + Reduced acceptor (R02661, EC 1.3.8.5, 1.3.8.7). Catalysed by acyl-CoA dehydrogenase: MYCTH_2301430; short-chain 2-methylacyl-CoA dehydrogenase: MYCTH_2310435.
  2-Methylprop-2-enoyl-CoA => (S)-3-Hydroxyisobutyryl-CoA. 2-Methylprop-2-enoyl-CoA + H2O <=> (S)-3-Hydroxyisobutyryl-CoA (R04224, EC 4.2.1.17). Catalysed by enoyl-CoA hydratase: MYCTH_2303755.
  (S)-3-Hydroxyisobutyryl-CoA => (S)-3-Hydroxyisobutyrate. (S)-3-Hydroxyisobutyryl-CoA + H2O <=> CoA + (S)-3-Hydroxyisobutyrate (R05064, EC 3.1.2.4). Catalysed by 3-hydroxyisobutyryl-CoA hydrolase: MYCTH_2302228.
  (S)-3-Hydroxyisobutyrate <=> (S)-Methylmalonate semialdehyde. (S)-3-Hydroxyisobutyrate + NAD+ <=> (S)-Methylmalonate semialdehyde + NADH + H+ (R05066, EC 1.1.1.31). Catalysed by 3-hydroxyisobutyrate/3-hydroxypropionate dehydrogenase: MYCTH_2310492.
  (S)-Methylmalonate semialdehyde => Methylmalonate. (S)-Methylmalonate semialdehyde + NAD+ + H2O <=> Methylmalonate + NADH + H+ (R03869, EC 1.2.1.3). Catalysed by aldehyde dehydrogenase (NAD+): MYCTH_2140820, MYCTH_2299913, MYCTH_2304244.
  Methylmalonate => (R)-Methylmalonyl-CoA. Methylmalonate + CoA + ATP <=> (R)-Methylmalonyl-CoA + AMP + Diphosphate (R03383, EC 6.2.1.-). Catalysed by malonyl-CoA/methylmalonyl-CoA synthetase: MYCTH_2294540.
  3-Methylcrotonyl-CoA <=> 3-Hydroxyisovaleryl-CoA. 3-Hydroxyisovaleryl-CoA <=> 3-Methylcrotonyl-CoA + H2O (R04137, EC 4.2.1.17). Catalysed by enoyl-CoA hydratase: MYCTH_2303755.
  Acetoacetate <=> Acetoacetyl-CoA. Succinyl-CoA + Acetoacetate <=> Succinate + Acetoacetyl-CoA (R00410, EC 2.8.3.5). Catalysed by 3-oxoacid CoA-transferase: MYCTH_2308492, MYCTH_2308533.
  Acetoacetate => Acetoacetyl-CoA. ATP + Acetoacetate + CoA <=> AMP + Diphosphate + Acetoacetyl-CoA (R01357, EC 6.2.1.16). Catalysed by acetoacetyl-CoA synthetase: MYCTH_2301077, MYCTH_2092688.
  L-Valine <=> 3-Methyl-2-oxobutanoic acid. L-Valine + 2-Oxoglutarate <=> 3-Methyl-2-oxobutanoic acid + L-Glutamate (R01214, EC 2.6.1.42). Catalysed by branched-chain amino acid aminotransferase: MYCTH_2122605, MYCTH_2302660, MYCTH_2306813.
  2-Methyl-3-oxopropanoate => Propanoyl-CoA. 2-Methyl-3-oxopropanoate + CoA + NAD+ <=> Propanoyl-CoA + CO2 + NADH + H+ (R00922, EC 1.2.1.27). Catalysed by malonate-semialdehyde dehydrogenase (acetylating) / methylmalonate-semialdehyde dehydrogenase: MYCTH_76126.
  L-Isoleucine <=> (S)-3-Methyl-2-oxopentanoic acid. L-Isoleucine + 2-Oxoglutarate <=> (S)-3-Methyl-2-oxopentanoic acid + L-Glutamate (R02199, EC 2.6.1.42). Catalysed by branched-chain amino acid aminotransferase: MYCTH_2122605, MYCTH_2302660, MYCTH_2306813.
  L-3-Aminoisobutanoate <=> (S)-Methylmalonate semialdehyde. L-3-Aminoisobutanoate + 2-Oxoglutarate <=> (S)-Methylmalonate semialdehyde + L-Glutamate (R04188, EC 2.6.1.22). Catalysed by 4-aminobutyrate aminotransferase / (S)-3-amino-2-methylpropionate transaminase: MYCTH_2304900.

Modules complete in this genome
  Leucine degradation, leucine => acetoacetate + acetyl-CoA (M00036)
